# Carbohydrate metabolism > starch metabolism > degradation > maltose metabolism > cytosolic glucanotransferase (DPE2)

Organism: Panicum hallii
Source: MapMan bin assignment (PLAZA 5.0)

Genes assigned to this bin (1):
- Pahal.2G478900

Identifier: 3.2.3.5.1
Parent bin: Carbohydrate metabolism > starch metabolism > degradation > maltose metabolism
